PpGpp biosynthesis in Klenkia brasiliensis

Class: Purine metabolism. Proteins placed by automatic annotation (unreviewed entries).

Sub-pathway: ppGpp from GTP
Step 1 of 2: GTP diphosphokinase (EC 2.7.6.5). Genes: SAMN05660324_3093 (A0A1G7VJY2)
  GTP + ATP = guanosine 3'-diphosphate 5'-triphosphate + AMP [RHEA:22088]
